allantoin degradation to glyoxylate II

Organism: Glycine max
Source: SoyCyc table of 20230103 (computationally predicted pathway/genome database)

Steps:
[allantoin degradation to ureidoglycolate II (ammonia producing)]
1. (S)-(+)-allantoin [out] + H+ [out] => (S)-(+)-allantoin [in] + H+ [in] (TRANS-RXN0-444; location: inner membrane (sensu Gram-negative Bacteria))
   no enzyme is linked to this step in the database
2. (S)-(+)-allantoin + H2O => H+ + allantoate (EC 3.5.2.5; ALLANTOINASE-RXN)
   enzyme: allantoinase, encoded by Glyma.15G073000, Glyma.15G072900, Glyma.13G240500, Glyma.13G240600
3. 2 H+ + allantoate + H2O => (S)-ureidoglycine + ammonium + CO2 (EC 3.5.3.9; ALLANTOATE-DEIMINASE-RXN)
   enzyme: allantoate amidohydrolase, encoded by Glyma.15G156900, Glyma.09G050800
4. (S)-ureidoglycine + H2O => (S)-ureidoglycolate + ammonium (EC 3.5.3.26; URUR-RXN)
   enzyme: (S)-ureidoglycine aminohydrolase, encoded by Glyma.17G148400, Glyma.05G066500
5. 2 H+ + H2O + (S)-ureidoglycolate => 2 ammonium + CO2 + glyoxylate (EC 3.5.1.116; UREIDOGLYCOLATE-HYDROLASE-RXN)
   enzyme: ureidoglycolate amidohydrolase, encoded by Glyma.20G205500, Glyma.10G184900

Genes (10): Glyma.15G073000, Glyma.15G072900, Glyma.13G240500, Glyma.13G240600, Glyma.15G156900, Glyma.09G050800, Glyma.17G148400, Glyma.05G066500, Glyma.20G205500, Glyma.10G184900

Identifier: PWY-5692
Pathway class: Allantoin Degradation
Part of: superpathway of allantoin degradation in plants
Sub-pathways: allantoin degradation to ureidoglycolate II (ammonia producing)
Evidence in the reference record: experimental
References: PMID 10860551

Summary (from the reference record of this pathway):
As part of the allantoin degradation pathway, allantoate can be converted to S-ureidoglycolate in two routes. In one route (EC 3.5.3.4) the nitrogen is liberated as urea and in the other (EC 3.5.3.9) it is liberated as ammonia (the later route is performed in two steps, via the intermediate a (-)-ureidoglycine). In addition, there are two possible routes from S-ureidoglycolate to glyoxylate: In one route (EC 4.3.2.3) nitrogen is liberated as urea, and the other (EC 3.5.3.19) it is liberated as ammonia. There has been an ongoing debate which of these routes is used by the soy bean plant Glycine max. Early reports found that different cultivars were utilizing different routes [PMID 16664492, 16664133, 16665292, 16666035, 10944160]. Specifically, [PMID 16666035] reported that this plant is the first organism in which the whole pathway proceeds without production of urea, and this pathway is described here. It should be noted that a later study questioned this statement, suggesting that the previous investigations may have been misled by side effects of the enzyme inhibitor used. That study proposed that both cultivars are utilizing the same degradation pathway, in which the route from allantoate to S-ureidoglycolate involves the production of ammonia, while the conversion of S-ureidoglycolate to glyoxylate was carried out by EC 4.3.2.3, resulting in production of urea [PMID 15020640] (see allantoin degradation to glyoxylate III).
